Lactobacillus futsaii JCM 17355 (Tjmoutinho/Lactobacillus): Vitamin B6 metabolism
Organism: Companilactobacillus futsaii
7 reactions and 4 genes.
The model file names no subsystems; reactions are grouped by the subsystem or pathway that their identifiers have in BiGG, VMH, KEGG or MetaCyc, so a group may be only a fragment of its pathway.

1. D-erythrose 4-phosphate:NAD+ oxidoreductase (rxn01331_c), EC 1.2.1.72
   H2O + NAD + D-Erythrose4-phosphate → NADH + 2 H+ + 4-Phosphoerythronate  (cytosol)
   Genes: 1423818_._3_._peg_._313

2. ATP:pyridoxal 5'-phosphotransferase (rxn00124_c), EC 2.7.1.35
   ATP + Pyridoxal ⇌ ADP + Pyridoxal phosphate + H+  (cytosol)
   Genes: 1423818_._3_._peg_._917

3. O-Phospho-4-hydroxy-L-threonine phospho-lyase (adding water) (rxn03446_c), EC 4.2.3.1
   H2O + 4-(Phosphonooxy)-threonine → Phosphate + 4-Hydroxy-L-threonine  (cytosol)
   Genes: 1423818_._3_._peg_._918

4. ATP:pyridoxine 5'-phosphotransferase (rxn01396_c), EC 2.7.1.-, 2.7.1.35
   ATP + Pyridoxol ⇌ ADP + H+ + Pyridoxine phosphate  (cytosol)
   Genes: 1423818_._3_._peg_._917

5. ATP:pyridoxal 5'-phosphotransferase (rxn01807_c), EC 2.7.1.35
   ATP + PM ⇌ ADP + H+ + Pyridoxamine phosphate  (cytosol)
   Genes: 1423818_._3_._peg_._917

6. O-Phospho-4-hydroxy-L-threonine:2-oxoglutarate aminotransferase (rxn03445_c), EC 2.6.1.52
   2-Oxoglutarate + 4-(Phosphonooxy)-threonine ⇌ L-Glutamate + 2-Oxo-3-hydroxy-4-phosphobutanoate  (cytosol)
   Genes: 1423818_._3_._peg_._1310

7. Pyridoxal 5-phosphate synthase (rxn05144_c)
   L-Glutamine + Glyceraldehyde3-phosphate + D-Ribulose5-phosphate → 3 H2O + Phosphate + Pyridoxal phosphate + L-Glutamate + H+  (cytosol)